EMBL GEMs Mycobacterium marinum E11: Pentose phosphate pathway
Organism: Mycobacterium marinum E11
8 reactions and 9 genes.
The model file names no subsystems; reactions are grouped by the subsystem or pathway that their identifiers have in BiGG, VMH, KEGG or MetaCyc, so a group may be only a fragment of its pathway.

1. Glucose 6-phosphate dehydrogenase, EC 1.1.1.49
   D-Glucose 6-phosphate + Nicotinamide adenine dinucleotide phosphate ⇌ 6-phospho-D-glucono-1,5-lactone + H+ + Nicotinamide adenine dinucleotide phosphate - reduced  (cytosol)
   Genes: MMARE11_RS20595 [WP_020729833_1] or zwf [WP_036455561_1]

2. 6-phosphogluconolactonase, EC 3.1.1.31
   6-phospho-D-glucono-1,5-lactone + H2O → 6-Phospho-D-gluconate + H+  (cytosol)
   Genes: pgl [WP_020728585_1]

3. Phosphogluconate dehydrogenase, EC 1.1.1.44
   6-Phospho-D-gluconate + Nicotinamide adenine dinucleotide phosphate → CO2 + Nicotinamide adenine dinucleotide phosphate - reduced + D-Ribulose 5-phosphate  (cytosol)
   Genes: gndA [WP_012394431_1] or gnd [WP_020729834_1]

4. Ribulose 5-phosphate 3-epimerase, EC 5.1.3.1
   D-Ribulose 5-phosphate ⇌ D-Xylulose 5-phosphate  (cytosol)
   Genes: rpe [WP_085979811_1]

5. Transketolase, EC 2.2.1.1
   Alpha-D-Ribose 5-phosphate + D-Xylulose 5-phosphate ⇌ Glyceraldehyde 3-phosphate + Sedoheptulose 7-phosphate  (cytosol)
   Genes: tkt [WP_020728589_1]

6. Transaldolase, EC 2.2.1.2
   Glyceraldehyde 3-phosphate + Sedoheptulose 7-phosphate ⇌ D-Erythrose 4-phosphate + D-Fructose 6-phosphate  (cytosol)
   Genes: tal [WP_036455563_1]

7. Transketolase, EC 2.2.1.1
   D-Erythrose 4-phosphate + D-Xylulose 5-phosphate ⇌ D-Fructose 6-phosphate + Glyceraldehyde 3-phosphate  (cytosol)
   Genes: tkt [WP_020728589_1]

8. Ribose-5-phosphate isomerase, EC 5.3.1.6
   Alpha-D-Ribose 5-phosphate ⇌ D-Ribulose 5-phosphate  (cytosol)
   Genes: WP_099052656.1

Genes: MMARE11_RS20595, zwf, gndA, gnd, pgl, rpe, WP_099052656.1, tal, tkt